Pathway: Drug metabolism - cytochrome P450 - Danaus plexippus (monarch butterfly)
KEGG pathway dpl00982
Organism: Danaus plexippus (monarch butterfly) (Eukaryotes > Animals > Insects > Lepidoptera)
Derived from the reference map by orthology, which does not show that the pathway is active here.
Class: Metabolism > Xenobiotics biodegradation and metabolism

[Reactions]
- Morphine (BAN) => Morphine-3-glucuronide. Morphine + UDP-glucuronate <=> Morphine-3-glucuronide + UDP (R08262, EC 2.4.1.17). Catalysed by glucuronosyltransferase: KGM_200186, KGM_204212, KGM_204213, KGM_205682, KGM_205683, KGM_205722, KGM_205723, KGM_206437, KGM_206438, KGM_206678, KGM_206679, KGM_206680, KGM_207651, KGM_207652, KGM_209527, KGM_209528, KGM_209539, KGM_209772, KGM_209773, KGM_211312, KGM_211314, KGM_211510, KGM_211512, KGM_211520B, KGM_214629, KGM_214684, KGM_214685, KGM_214686A, KGM_214686B.
- Morphine (BAN) => Morphine-6-glucuronide. Morphine + UDP-glucuronate <=> Morphine-6-glucuronide + UDP (R08263, EC 2.4.1.17). Catalysed by glucuronosyltransferase: KGM_200186, KGM_204212, KGM_204213, KGM_205682, KGM_205683, KGM_205722, KGM_205723, KGM_206437, KGM_206438, KGM_206678, KGM_206679, KGM_206680, KGM_207651, KGM_207652, KGM_209527, KGM_209528, KGM_209539, KGM_209772, KGM_209773, KGM_211312, KGM_211314, KGM_211510, KGM_211512, KGM_211520B, KGM_214629, KGM_214684, KGM_214685, KGM_214686A, KGM_214686B.
- Codeine (USP) => Codeine-6-glucuronide. UDP-glucuronate + Codeine <=> UDP + Codeine-6-glucuronide (R08261, EC 2.4.1.17). Catalysed by glucuronosyltransferase: KGM_200186, KGM_204212, KGM_204213, KGM_205682, KGM_205683, KGM_205722, KGM_205723, KGM_206437, KGM_206438, KGM_206678, KGM_206679, KGM_206680, KGM_207651, KGM_207652, KGM_209527, KGM_209528, KGM_209539, KGM_209772, KGM_209773, KGM_211312, KGM_211314, KGM_211510, KGM_211512, KGM_211520B, KGM_214629, KGM_214684, KGM_214685, KGM_214686A, KGM_214686B.
- Aldophosphamide => 4-Glutathionyl cyclophosphamide. Aldophosphamide + Glutathione <=> 4-Glutathionyl cyclophosphamide + H2O (R08280, EC 2.5.1.18). Catalysed by glutathione S-transferase: KGM_200212, KGM_200213, KGM_202622A, KGM_204831, KGM_207576, KGM_207703, KGM_208235, KGM_208312, KGM_209578, KGM_210477, KGM_210488, KGM_213590, KGM_213591, KGM_215101; prostaglandin-H2 D-isomerase / glutathione transferase: KGM_201020, KGM_201021, KGM_201022, KGM_210686, KGM_210687, KGM_214564.
- Aldophosphamide => Alcophosphamide. Aldophosphamide + NADH + H+ <=> Alcophosphamide + NAD+ (R08281, EC 1.1.1.1). Catalysed by S-(hydroxymethyl)glutathione dehydrogenase / alcohol dehydrogenase: KGM_210365.
- 2-Phenyl-1,3-propanediol monocarbamate => 3-Carbamoyl-2-phenylpropionaldehyde. 2-Phenyl-1,3-propanediol monocarbamate + NAD+ <=> 3-Carbamoyl-2-phenylpropionaldehyde + NADH + H+ (R08306, EC 1.1.1.1). Catalysed by S-(hydroxymethyl)glutathione dehydrogenase / alcohol dehydrogenase: KGM_210365.
- 4-Hydroxy-5-phenyltetrahydro-1,3-oxazin-2-one => 5-Phenyl-1,3-oxazinane-2,4-dione. 4-Hydroxy-5-phenyltetrahydro-1,3-oxazin-2-one + NAD+ <=> 5-Phenyl-1,3-oxazinane-2,4-dione + NADH + H+ (R08310, EC 1.1.1.1). Catalysed by S-(hydroxymethyl)glutathione dehydrogenase / alcohol dehydrogenase: KGM_210365.
- Didemethylcitalopram => Citalopram aldehyde. Didemethylcitalopram + H2O + Oxygen <=> Citalopram aldehyde + Ammonia + Hydrogen peroxide (R08348, EC 1.4.3.4). Catalysed by monoamine oxidase: KGM_206379.
- Demethylcitalopram => Citalopram aldehyde. Demethylcitalopram + Oxygen + H2O <=> Citalopram aldehyde + Methylamine + Hydrogen peroxide (R08347, EC 1.4.3.4). Catalysed by monoamine oxidase: KGM_206379.
- Citalopram (USP/INN) => Citalopram aldehyde. Citalopram + Oxygen + H2O <=> Citalopram aldehyde + Dimethylamine + Hydrogen peroxide (R08346, EC 1.4.3.4). Catalysed by monoamine oxidase: KGM_206379.
